# Multi-process regulation > Rop-GTPase regulatory system > ROP GTPase effector activities > GTPase effector (RIC)

Organism: Schrenkiella parvula
Source: MapMan bin assignment (PLAZA 5.0)

Genes assigned to this bin (12):
- Sp1g03280
- Sp3g21040
- Sp7g26540
- Sp4g15800
- Sp6g27670
- SpUn0051_0040
- Sp2g02740
- Sp1g02820
- Sp7g19910
- Sp6g04060
- Sp1g23600
- Sp3g33650

Identifier: 27.4.5.2
Parent bin: Multi-process regulation > Rop-GTPase regulatory system > ROP GTPase effector activities
